Tetrahydrofolate interconversion in Tatumella ptyseos ATCC 33301

Class: One-carbon metabolism. Proteins placed by automatic annotation (unreviewed entries).

Member: glycine hydroxymethyltransferase (EC 2.1.2.1). Genes: glyA (GTPT_1420, A0A085JI84)
  (6R)-5,10-methylene-5,6,7,8-tetrahydrofolate + glycine + H2O = (6S)-5,6,7,8-tetrahydrofolate + L-serine [RHEA:15481]
Member: methylenetetrahydrofolate reductase (NADH) (EC 1.5.1.54); methylenetetrahydrofolate reductase [NAD(P)H] (EC 1.5.1.20). Genes: metF (GTPT_0668, A0A085JNB0)
  (6S)-5-methyl-5,6,7,8-tetrahydrofolate + NAD(+) = (6R)-5,10-methylene-5,6,7,8-tetrahydrofolate + NADH + H(+) [RHEA:19821]
Member: methenyltetrahydrofolate cyclohydrolase (EC 3.5.4.9); methylenetetrahydrofolate dehydrogenase (NADP(+)) (EC 1.5.1.5). Genes: folD (GTPT_2925, A0A085JB29)
  (6R)-5,10-methenyltetrahydrofolate + H2O = (6R)-10-formyltetrahydrofolate + H(+) [RHEA:23700]
  (6R)-5,10-methylene-5,6,7,8-tetrahydrofolate + NADP(+) = (6R)-5,10-methenyltetrahydrofolate + NADPH [RHEA:22812]
